# RNA processing > RNA 3'-end processing > snRNA maturation > DSP snRNA processing complex > component DSP4

Organism: Asparagus officinalis
Source: MapMan bin assignment (PLAZA 5.0)

Genes assigned to this bin (1):
- evm.TU.AsparagusV1_05.69.V1.1

Identifier: 16.3.2.1.4
Parent bin: RNA processing > RNA 3'-end processing > snRNA maturation > DSP snRNA processing complex
